# Solute transport > carrier-mediated transport > APC superfamily > AAAP family > amino acid transporter (ANT)

Organism: Digitaria exilis
Source: MapMan bin assignment (PLAZA 5.0)

Genes assigned to this bin (7):
- Dexi1B01G0021960
- Dexi2B01G0007290
- Dexi2A01G0007980
- Dexi9B01G0003320
- Dexi7B01G0016410
- Dexi9A01G0003580
- Dexi7A01G0015700

Identifier: 24.2.3.4.4
Parent bin: Solute transport > carrier-mediated transport > APC superfamily > AAAP family
